IgSF CAM signaling - Komagataella phaffii
KEGG pathway ppa04517
Organism: Komagataella phaffii (Eukaryotes > Fungi > Ascomycetes > Pichiomycetes)
Projected from a reference pathway through KEGG orthologs, so not all of it need apply to this organism.

Interactions and regulation (reference wiring, genes placed by orthology):
* PAS_c131_0004 [PAK1] activates PAS_chr2-1_0112 [CDC42] and PAS_chr1-3_0113 [RAC1].
* PAS_chr4_0214 [ARF6] activates PAS_chr1-3_0113 [RAC1].
* PAS_chr1-4_0623 [WASL] indirectly activates PAS_chr2-2_0029 [ARPC5] group (PAS_chr2-2_0029 [ARPC5], PAS_chr1-4_0185 [ARPC4], PAS_chr3_0238 [ARPC3], PAS_chr2-2_0328 [ARPC1A_B], PAS_chr2-1_0556 [ACTR3], PAS_chr3_0458 [ACTR2], PAS_chr3_1121 [ARPC2]).
* PAS_chr2-1_0124 [PRKCA] indirectly activates PAS_chr1-3_0232 [P38] and PAS_chr2-1_0872 [ERK]/PAS_chr4_0530 [ERK].

Genes:
* PAS_chr2-1_0186: Alpha-tubulin [K07374]
* PAS_chr4_0623: Alpha-tubulin [K07374]
* PAS_chr4_0533: Beta-tubulin [K07375]
* PAS_chr3_1140: Cytoplasmic light chain dynein, microtubule motor protein [K10418]
* PAS_chr3_0150: GTP-binding protein of the rho subfamily of Ras-like proteins, involved in establishment of cell pol [K04513]
* PAS_c131_0004: hypothetical protein [K04409; EC 2.7.11.1]
* PAS_chr2-1_0112: Small rho-like GTPase, essential for establishment and maintenance of cell polarity [K04393]
* PAS_chr1-3_0113: Small rho-like GTPase, essential for establishment and maintenance of cell polarity [K04392]
* PAS_chr1-4_0368: Protein kinase required for signal transduction during entry into meiosis [K03083; EC 2.7.11.26]
* PAS_chr1-4_0623: Actin assembly factor, activates the Arp2/3 protein complex that nucleates branched actin filaments [K23612]
* PAS_chr3_0823: Type II myosin heavy chain, required for wild-type cytokinesis and cell separation [K10352]
* PAS_chr4_0214: Glucose-repressible ADP-ribosylation factor [K07941]
* PAS_chr3_0458: Essential component of the Arp2/3 complex [K17260]
* PAS_chr2-1_0556: Essential component of the Arp2/3 complex [K18584]
* PAS_chr2-2_0328: Subunit of the ARP2/3 complex [K05757]
* PAS_chr3_1121: Subunit of the ARP2/3 complex [K05758]
* PAS_chr3_0238: Subunit of the ARP2/3 complex [K05756]
* PAS_chr1-4_0185: Subunit of the ARP2/3 complex [K05755]
* PAS_chr2-2_0029: Subunit of the ARP2/3 complex [K05754]
* PAS_chr2-1_0124: Elongation factor 2 (EF-2), also encoded by EFT1 [K02677; EC 2.7.11.13]
* PAS_chr1-3_0232: Mitogen-activated protein kinase involved in osmoregulation via three independent osmosensors [K04441; EC 2.7.11.24]
* PAS_chr2-1_0872: hypothetical protein [K04371; EC 2.7.11.24]
* PAS_chr4_0530: Cytosolic aspartate aminotransferase, involved in nitrogen metabolism [K04371; EC 2.7.11.24]
* PAS_chr1-4_0069: Protein kinase with similarity to mammalian phosphoinositide-dependent kinase 1 (PDK1) [K06276; EC 2.7.11.1]
* PAS_chr2-2_0347: GTP-binding protein of the ras superfamily required for bud site selection [K07836]
